Gut microbiome atlas model msp_1153: Cysteine and methionine metabolism
Organism: Dialister sp. UBA1703 (metagenomic species pangenome msp_1153)
32 reactions.
The model file names no subsystems; reactions are grouped by the subsystem or pathway that their identifiers have in BiGG, VMH, KEGG or MetaCyc, so a group may be only a fragment of its pathway.

1. serine O-acetyltransferase (rxn00423), EC 2.3.1.30
   Acetyl-CoA + L-Serine => CoA + O-Acetyl-L-serine  (cytosol)

2. L-Serine hydro-lyase (deaminating) (rxn00426), EC 4.3.1.17
   L-Serine <=> H2O + Dehydroalanine  (cytosol)

3. L-Cysteine L-homocysteine-lyase (deaminating) (rxn00566), EC 4.1.99.1, 4.4.1.1, 4.4.1.8
   H2O + L-Cysteine => NH3 + Pyruvate + H2S  (cytosol)

4. L-Cystine Lysteine-lyase (deaminating) (rxn01735), EC 4.4.1.1, 4.4.1.8
   H2O + L-Cystine <=> NH3 + Pyruvate + Thiocysteine  (cytosol)

5. O-Acetyl-L-homoserine acetate-lyase (adding methanethiol) (rxn00952), EC 2.5.1.49, 4.2.99.8, 4.2.99.10
   H2S + O-Acetyl-L-homoserine => Acetate + H+ + Homocysteine  (cytosol)

6. O-Acetyl-L-homoserine succinate-lyase (adding cysteine) (rxn02302), EC 2.5.1.49, 4.2.99.9
   L-Cysteine + O-Acetyl-L-homoserine <=> Acetate + Cystathionine  (cytosol)

7. S-Adenosyl-L-homocysteine hydrolase (rxn00141), EC 3.3.1.1
   Adenosine + Homocysteine => H2O + S-Adenosyl-homocysteine  (cytosol)

8. S-Adenosyl-L-homocysteine homocysteinylribohydrolase (rxn00143), EC 3.2.2.9
   H2O + S-Adenosyl-homocysteine <=> Adenine + S-Ribosylhomocysteine  (cytosol)

9. 5'-Methylthioadenosine:orthophosphate (rxn01022), EC 2.4.2.28
   Phosphate + H+ + 5-Methylthioadenosine <=> Adenine + methylthioribose-1-phosphate  (cytosol)

10. 5-Methylthio-5-deoxy-D-ribose-1-phosphate ketol-isomerase (rxn03057), EC 5.3.1.23
   methylthioribose-1-phosphate <=> methylthioribulose-1-phosphate  (cytosol)

11. S-Methyl-5-thio-D-ribulose-1-phosphate hydro-lyase (rxn05104), EC 4.2.1.109
   methylthioribulose-1-phosphate => H2O + 2,3-diketo5-methylthio-1-phosphopentane  (cytosol)

12. S-Adenosyl-L-methionine:L-homocysteine S-methyltransferase (rxn00452), EC 2.1.1.10
   S-Adenosyl-L-methionine + Homocysteine => S-Adenosyl-homocysteine + L-Methionine + H+  (cytosol)

13. ATP:L-methione S-adenosyltransferase (rxn00126), EC 2.5.1.6
   H2O + ATP + L-Methionine <=> Phosphate + PPi + S-Adenosyl-L-methionine  (cytosol)

14. S-Adenosyl-L-methionine carboxy-lyase (rxn00127), EC 4.1.1.50
   S-Adenosyl-L-methionine + H+ => CO2 + S-Adenosylmethioninamine  (cytosol)

15. S-Adenosylmethioninamine:putrescine 3-aminopropyltransferase (rxn01406), EC 2.5.1.16
   Putrescine + S-Adenosylmethioninamine => H+ + 5-Methylthioadenosine + Spermidine  (cytosol)

16. S-Adenosylmethioninamine:putrescine 3-aminopropyltransferase (rxn02061), EC 2.5.1.16, 2.5.1.22
   Spermidine + S-Adenosylmethioninamine => H+ + 5-Methylthioadenosine + Spermine  (cytosol)

17. S-Adenosyl-L-methionine:DNA (cytosine-5-)-methyltransferase (rxn06799), EC 2.1.1.37
   S-Adenosyl-L-methionine + DNA cytosine => S-Adenosyl-homocysteine + H+ + DNA 5-methylcytosine  (cytosol)

18. 2-keto-4-methylthiobutyrate transamination (rxn05108), EC 2.6.1.5, 2.6.1.57
   L-Glutamate + 4-methylthio 2-oxobutyrate <=> 2-Oxoglutarate + L-Methionine  (cytosol)

19. L-Cysteine:2-oxoglutarate aminotransferase (rxn00647), EC 2.6.1.3, 2.6.1.1
   2-Oxoglutarate + L-Cysteine <=> L-Glutamate + Mercaptopyruvate  (cytosol)

20. L-Cysteate:2-oxoglutarate aminotransferase (rxn01757), EC 2.6.1.1
   2-Oxoglutarate + L-Cysteate <=> L-Glutamate + 3-Sulfopyruvate  (cytosol)

21. 3-Sulfino-L-alanine:2-oxoglutarate aminotransferase (rxn01906), EC 2.6.1.1
   L-Glutamate + 3-Sulfinopyruvate => 2-Oxoglutarate + 3-Sulfinoalanine  (cytosol)

22. 3-Mercaptolactate:NAD+ oxidoreductase (rxn02228), EC 1.1.1.27
   NADH + H+ + Mercaptopyruvate => NAD + 3-Mercaptolactate  (cytosol)

23. 5-Methyltetrahydrofolate:L-homocysteine S-methyltransferase (rxn00693), EC 2.1.1.13, 2.1.1.14
   5-Methyltetrahydrofolate + Homocysteine => L-Methionine + Tetrahydrofolate  (cytosol)

24. 5-Methyltetrahydropteroyltri-L-glutamate:L-homocysteine (rxn03052), EC 2.1.1.14
   5-Methyltetrahydropteroyltri-L-glutamate + Homocysteine => L-Methionine + Tetrahydropteroyltri-L-glutamate  (cytosol)

25. O-Succinyl-L-homoserine succinate-lyase (adding cysteine) (rxn05957), EC 2.5.1.48, 4.2.99.9, 2.5.1.-
   H2S + O-Succinyl-L-homoserine => Succinate + H+ + Homocysteine  (cytosol)

26. L-Cysteine:oxygen oxidoreductase (rxn00645), EC 1.13.11.20
   O2 + L-Cysteine => H+ + 3-Sulfinoalanine  (cytosol)

27. Acetyl-CoA:L-homoserine O-acetyltransferase (rxn01303), EC 2.3.1.31
   Acetyl-CoA + L-Homoserine => CoA + O-Acetyl-L-homoserine  (cytosol)

28. O-Acetyl-L-homoserine acetate-lyase (adding methanethiol) (rxn06078), EC 2.5.1.49
   H2S2O3 + O-Acetyl-L-homoserine + trdrd => Acetate + Sulfite + Homocysteine + trdox  (cytosol)

29. Succinyl-CoA:L-homoserine O-succinyltransferase (rxn01304), EC 2.3.1.46
   Succinyl-CoA + L-Homoserine => CoA + O-Succinyl-L-homoserine  (cytosol)

30. O-Succinyl-L-homoserine succinate-lyase (adding cysteine) (rxn00740), EC 2.5.1.48, 4.2.99.9
   H2O + O-Succinyl-L-homoserine => NH3 + Succinate + H+ + 2-Oxobutyrate  (cytosol)

31. L-methionine:oxidized-thioredoxin S-oxidoreductase (rxn06077), EC 1.8.4.13, 1.8.4.14
   L-Methionine S-oxide + trdrd => H2O + L-Methionine + trdox  (cytosol)

32. L-cysteate bisulfite-lyase (deaminating) (rxn07450), EC 4.4.1.25
   H2O + L-Cysteate => NH3 + Pyruvate + Sulfite  (cytosol)